MapMan bin: Protein translocation > endoplasmic reticulum > GET post-translational insertion system > component GET1
Species: Eucalyptus grandis
Database: MapMan bin assignment (PLAZA 5.0)
Identifier: 23.3.2.2
Parent bin: Protein translocation > endoplasmic reticulum > GET post-translational insertion system

Genes assigned to this bin (1):
- LOC104418342 (uncharacterized LOC104418342)
